Homologous recombination - Cryobacterium sp. LW097
KEGG pathway cry03440
Organism: Cryobacterium sp. LW097 (Prokaryotes > Bacteria > Actinomycetota > Cryobacterium)
The steps and any description are KEGG's general ones. This genome's genes are matched to them by orthology.
Class: Genetic Information Processing > Replication and repair

[Genes]
B7495_09880: single-stranded DNA-binding protein [K03111]
B7495_17745: single-stranded DNA-binding protein [K03111]
B7495_17990: hypothetical protein [K03111]
B7495_00020: DNA replication/repair protein RecF [K03629]
B7495_08055: DNA repair protein RecO [K03584]
B7495_02270: recombination protein RecR [K06187]
recA (B7495_05685): recombinase RecA [K03553]
B7495_08900: DNA polymerase I [K02335; EC 2.7.7.7]
B7495_09240: Holliday junction branch migration protein RuvA [K03550]
B7495_09235: Holliday junction branch migration DNA helicase RuvB [K03551; EC 5.6.2.4]
B7495_09245: crossover junction endodeoxyribonuclease RuvC [K01159; EC 3.1.21.10]
B7495_10395: ATP-dependent DNA helicase RecG [K03655; EC 5.6.2.4]
B7495_07760: DNA polymerase III subunit alpha [K02337; EC 2.7.7.7]
B7495_00010: DNA polymerase III subunit beta [K02338; EC 2.7.7.7]
B7495_02265: DNA polymerase III subunit gamma/tau [K02343; EC 2.7.7.7]
holA (B7495_07915): DNA polymerase III subunit delta [K02340; EC 2.7.7.7]
B7495_02540: DNA polymerase III subunit delta' [K02341; EC 2.7.7.7]
B7495_04835: DNA polymerase III subunit epsilon [K02342; EC 2.7.7.7]
B7495_09820: DNA polymerase III subunit epsilon [K02342; EC 2.7.7.7]
B7495_12280: DNA polymerase III subunit epsilon [K02342; EC 2.7.7.7]
B7495_09005: preprotein translocase subunit SecA [K04066; EC 5.6.2.4]
